Glycolate biosynthesis in Skermanella stibiiresistens SB22

Class: Organic acid metabolism. Proteins placed by automatic annotation (unreviewed entries).

Sub-pathway: glycolate from 2-phosphoglycolate
Step 1 of 1: phosphoglycolate phosphatase (EC 3.1.3.18). Genes: N825_15465 (W9GZZ5)
  2-phosphoglycolate + H2O = glycolate + phosphate [RHEA:14369]
